Methane metabolism - Mycoplasmoides gallisepticum CA06_2006.052-5-2P
KEGG pathway mgac00680
Organism: Mycoplasmoides gallisepticum CA06_2006.052-5-2P (Prokaryotes > Bacteria > Mycoplasmatota > Mycoplasmoides)
Projected from a reference pathway through KEGG orthologs, so not all of it need apply to this organism.
Class: Metabolism > Energy metabolism

Formaldehyde assimilation, ribulose monophosphate pathway (module M00345, partly present):
1. D-Ribulose 5-phosphate + Formaldehyde => D-arabino-Hex-3-ulose 6-phosphate. Reaction R05338. No gene is listed for this step.
2. D-arabino-Hex-3-ulose 6-phosphate => D-Fructose 6-phosphate. Reaction R05339. No gene is listed for this step.
3. D-Fructose 6-phosphate => D-Fructose 1,6-bisphosphate. ATP + D-Fructose 6-phosphate <=> ADP + D-Fructose 1,6-bisphosphate (R00756, EC 2.7.1.11). Catalysed by 6-phosphofructokinase 1: pfkA (HFMG06CAA_3714).
4. D-Fructose 1,6-bisphosphate <=> D-Glyceraldehyde 3-phosphate. D-Fructose 1,6-bisphosphate <=> Glycerone phosphate + D-Glyceraldehyde 3-phosphate (R01068, EC 4.1.2.13). Catalysed by fructose-bisphosphate aldolase, class II: fba (HFMG06CAA_5157).

Further reactions:
* Glycine => L-Serine. 5,10-Methylenetetrahydrofolate + Glycine + H2O <=> Tetrahydrofolate + L-Serine (R00945, EC 2.1.2.1). Catalysed by glycine hydroxymethyltransferase: glyA (HFMG06CAA_2170).
* 2-Phospho-D-glycerate <=> Phosphoenolpyruvate. 2-Phospho-D-glycerate <=> Phosphoenolpyruvate + H2O (R00658, EC 4.2.1.11). Catalysed by enolase 1/2/3: eno (HFMG06CAA_3940).
* Acetate <=> Acetyl phosphate. ATP + Acetate <=> ADP + Acetyl phosphate (R00315, EC 2.7.2.1). Catalysed by acetate kinase: ackA (HFMG06CAA_3755).
* Acetyl phosphate <=> Acetyl-CoA. Acetyl-CoA + Orthophosphate <=> CoA + Acetyl phosphate (R00230, EC 2.3.1.8). Catalysed by phosphate acetyltransferase: pta (HFMG06CAA_4916).
* L-Serine => 5,10-Methylenetetrahydromethanopterin. L-Serine + 5,6,7,8-Tetrahydromethanopterin <=> 5,10-Methylenetetrahydromethanopterin + Glycine + H2O (R09099, EC 2.1.2.1). Catalysed by glycine hydroxymethyltransferase: glyA.
* 2-Phospho-D-glycerate <=> 3-Phospho-D-glycerate (R01518, EC 5.4.2.12). Catalysed by 2,3-bisphosphoglycerate-independent phosphoglycerate mutase: gpmI (HFMG06CAA_4552).
